L-lysine biosynthesis via DAP pathway in Pseudomonas syringae pv. tomato str. DC3000

Class: Amino-acid biosynthesis. Proteins placed by automatic annotation (unreviewed entries).

Sub-pathway: (S)-tetrahydrodipicolinate from L-aspartate
Step 1 of 4: aspartate kinase (EC 2.7.2.4). Genes: PSPTO_1843 (Q885I9)
  L-aspartate + ATP = 4-phospho-L-aspartate + ADP [RHEA:23776]
Step 2 of 4: aspartate-semialdehyde dehydrogenase (EC 1.2.1.11). Genes: asd-1 (PSPTO_2176, Q884B9)
  L-aspartate 4-semialdehyde + phosphate + NADP(+) = 4-phospho-L-aspartate + NADPH + H(+) [RHEA:24284]
Step 3 of 4: 4-hydroxy-tetrahydrodipicolinate synthase (EC 4.3.3.7). Genes: dapA (PSPTO_3953, Q87Y56)
  L-aspartate 4-semialdehyde + pyruvate = (2S,4S)-4-hydroxy-2,3,4,5-tetrahydrodipicolinate + H2O + H(+) [RHEA:34171]

Sub-pathway: L-lysine from DL-2,6-diaminopimelate
Step 1 of 1: diaminopimelate decarboxylase (EC 4.1.1.20). Genes: lsyA-2 (PSPTO_0225, Q88B08), lsyA-1 (PSPTO_0209, Q88B24)
  meso-2,6-diaminopimelate + H(+) = L-lysine + CO2 [RHEA:15101]

Sub-pathway: LL-2,6-diaminopimelate from (S)-tetrahydrodipicolinate (succinylase route)
Step 1 of 3: 2,3,4,5-tetrahydropyridine-2,6-dicarboxylate N-succinyltransferase (EC 2.3.1.117). Genes: dapD (PSPTO_1528, Q886P9)
  (S)-2,3,4,5-tetrahydrodipicolinate + succinyl-CoA + H2O = (S)-2-succinylamino-6-oxoheptanedioate + CoA [RHEA:17325]
